Myo-inositol degradation into acetyl-CoA in Enterococcus rivorum

Class: Polyol metabolism. Proteins placed by automatic annotation (unreviewed entries).

Sub-pathway: acetyl-CoA from myo-inositol
Step 2 of 7: myo-inosose-2 dehydratase (EC 4.2.1.44). Genes: iolE (BCR26_08425, A0A1E5L0J3)
  scyllo-inosose = 3D-3,5/4-trihydroxycyclohexane-1,2-dione + H2O [RHEA:14065]
Step 3 of 7: 3D-(3,5/4)-trihydroxycyclohexane-1,2-dione acylhydrolase (decyclizing) (EC 3.7.1.22). Genes: iolD (BCR26_08415, A0A1E5L0T0)
  3D-3,5/4-trihydroxycyclohexane-1,2-dione + H2O = 5-deoxy-D-glucuronate + H(+) [RHEA:25836]
Step 5 of 7: 5-dehydro-2-deoxygluconokinase (EC 2.7.1.92). Genes: iolC (BCR26_08410, A0A1E5L0M4)
  5-dehydro-2-deoxy-D-gluconate + ATP = 6-phospho-5-dehydro-2-deoxy-D-gluconate + ADP + H(+) [RHEA:13497]
Step 7 of 7: methylmalonate-semialdehyde dehydrogenase (CoA acylating) (EC 1.2.1.27). Genes: iolA (BCR26_08400, A0A1E5L0N2)
  3-oxopropanoate + NAD(+) + CoA + H2O = hydrogencarbonate + acetyl-CoA + NADH + H(+) [RHEA:76615]
  2-methyl-3-oxopropanoate + NAD(+) + CoA + H2O = propanoyl-CoA + hydrogencarbonate + NADH + H(+) [RHEA:20804]
